Purine salvage in Gemmatimonadaceae bacterium strain 138

Genome GCA_030623315.1 (Other_Bacteria); 4 of 5 orthologous groups present.

- XapA, Purine nucleoside phosphorylase (COG0005; EC 2.4.2.1): Strain138_001242 (WKW11971.1, 274 aa), Strain138_002068 (WKW12759.1, 282 aa)
- Apt, Adenine/guanine phosphoribosyltransferases (COG0503; EC 2.4.2.7): Strain138_001447 (WKW12167.1, 175 aa)
- HptA, Hypoxanthine-guanine phosphoribosyltransferase (COG0634; EC 2.4.2.8): Strain138_001238 (WKW11967.1, 185 aa)
- Hpt1, Hypoxanthine phosphoribosyltransferase (COG2236; EC  2.4.2.8;EC 2.4.2.22): Strain138_000581 (WKW11339.1, 170 aa)
Not found in this genome: DeoD (COG0813)
